Murein Recycling in Marinobacter santoriniensis NKSG1
Subsystem of EMBL GEMs Marinobacter santoriniensis NKSG1, a genome-scale metabolic model of Marinobacter santoriniensis NKSG1. It holds 25 reactions and 17 genes.
The model file names no subsystems; reactions are grouped by the subsystem or pathway that their identifiers have in BiGG, VMH, KEGG or MetaCyc, so a group may be only a fragment of its pathway.

1. Murein D,D-endopeptidase (murein5px4p) (periplasm)
   H2O + Two disacharide linked murein units, pentapeptide crosslinked tetrapeptide (A2pm->D-ala) (middle of chain) => Two linked disacharide pentapeptide and tetrapeptide murein units (uncrosslinked, middle of chain)  (periplasm)
   Genes: WP_083870909.1

2. Murein D,D-endopeptidase (murein4px4px4p) (periplasm)
   H2O + Three disacharide linked murein units (tetrapeptide crosslinked tetrapeptide (A2pm->D-ala) & tetrapeptide corsslinked tetrapeptide (A2pm->D-ala)) (middle of chain) => Three disacharide linked murein units (tetrapeptide crosslinked tetrapeptide (A2pm->D-ala), one uncrosslinked tetrapaptide) (middle of chain)  (periplasm)
   Genes: WP_083870909.1

3. Murein lytic transglycosylase (murein4px4p4p) (periplasm)
   Three disacharide linked murein units (tetrapeptide crosslinked tetrapeptide (A2pm->D-ala), one uncrosslinked tetrapaptide) (middle of chain) => N-Acetyl-D-glucosamine(anhydrous)N-Acetylmuramyl-tetrapeptide + Two disacharide linked murein units, tetrapeptide corsslinked tetrapeptide (A2pm->D-ala) (middle of chain)  (periplasm)
   Genes: WP_008937918.1 or WP_008938428.1 or WP_008939137.1 or WP_008939705.1

4. N-Acetyl-D-glucosamine(anhydrous)N-Acetylmuramyl-tetrapeptide amidase (periplasm)
   N-Acetyl-D-glucosamine(anhydrous)N-Acetylmuramyl-tetrapeptide + H2O => L-alanine-D-glutamate-meso-2,6-diaminoheptanedioate-D-alanine + N-Acetyl-D-glucosamine(anhydrous)N-Acetylmuramic acid  (periplasm)
   Genes: WP_008939001.1

5. GlcNAc-anhMurNAc transport in via proton symport (periplasm)
   N-Acetyl-D-glucosamine(anhydrous)N-Acetylmuramic acid [periplasm] + H+ [periplasm] => N-Acetyl-D-glucosamine(anhydrous)N-Acetylmuramic acid [cytosol] + H+ [cytosol]
   Genes: WP_040886727.1

6. N-Acetyl-D-glucosamine(anhydrous)N-Acetylmuramyl beta -1,4-N-acetylglucosaminidase
   N-Acetyl-D-glucosamine(anhydrous)N-Acetylmuramic acid + H2O => N-Acetyl-D-glucosamine + 1,6-anhydrous-N-Acetylmuramate  (cytosol)
   Genes: WP_008938336.1

7. N-acetylglucosamine kinase, EC 2.7.1.59
   N-Acetyl-D-glucosamine + ATP => N-Acetyl-D-glucosamine 6-phosphate + ADP + H+  (cytosol)

8. 1,6-anhydrous-N-Acetylmuramate kinase
   1,6-anhydrous-N-Acetylmuramate + ATP + H2O => N-acetylmuramate 6-phosphate + ADP + H+  (cytosol)
   Genes: WP_008940649.1

9. GlcNAc-anhMurNAc tetrapeptide transport in via proton symport (periplasm)
   N-Acetyl-D-glucosamine(anhydrous)N-Acetylmuramyl-tetrapeptide [periplasm] + H+ [periplasm] => N-Acetyl-D-glucosamine(anhydrous)N-Acetylmuramyl-tetrapeptide [cytosol] + H+ [cytosol]
   Genes: WP_040886727.1

10. N-Acetyl-D-glucosamine(anhydrous)N-Acetylmuramyl-tetrapeptide amidase
   N-Acetyl-D-glucosamine(anhydrous)N-Acetylmuramyl-tetrapeptide + H2O => L-alanine-D-glutamate-meso-2,6-diaminoheptanedioate-D-alanine + N-Acetyl-D-glucosamine(anhydrous)N-Acetylmuramic acid  (cytosol)
   Genes: WP_040886635.1

11. UDP-N-acetylmuramate:L-alanyl-gamma-D-glutamyl-meso-diaminopimelate-D-alanine ligase
   L-alanine-D-glutamate-meso-2,6-diaminoheptanedioate-D-alanine + ATP + UDP-N-acetylmuramate => ADP + H+ + Phosphate + UDP-N-acetylmuramoyl-L-alanyl-D-gamma-glutamyl-meso-2,6-diaminopimelate-D-alanine  (cytosol)
   Genes: WP_008937266.1

12. UDP-N-acetylmuramoyl-L-alanyl-D-gamma-glutamyl-meso-2,6-diaminopimelate-D-alanine L,D-carboxypeptidase
   H2O + UDP-N-acetylmuramoyl-L-alanyl-D-gamma-glutamyl-meso-2,6-diaminopimelate-D-alanine => D-Alanine + UDP-N-acetylmuramoyl-L-alanyl-D-gamma-glutamyl-meso-2,6-diaminopimelate  (cytosol)

13. N-Acetyl-D-glucosamine(anhydrous)N-Acetylmuramyl-tetrapeptide beta -1,4-N-acetylglucosaminidase
   N-Acetyl-D-glucosamine(anhydrous)N-Acetylmuramyl-tetrapeptide + H2O => N-Acetyl-D-glucosamine + 1,6-anhydrous-N-Acetylmuramyl-tetrapeptide  (cytosol)
   Genes: WP_008938336.1

14. Anhydrous-N-Acetylmuramyl-tetrapeptide amidase
   1,6-anhydrous-N-Acetylmuramyl-tetrapeptide + H2O => L-alanine-D-glutamate-meso-2,6-diaminoheptanedioate-D-alanine + 1,6-anhydrous-N-Acetylmuramate  (cytosol)
   Genes: WP_040886635.1

15. Murein D,D-endopeptidase (murein4px4p) (periplasm)
   H2O + Two disacharide linked murein units, tetrapeptide corsslinked tetrapeptide (A2pm->D-ala) (middle of chain) => Two linked disacharide tetrapeptide murein units (uncrosslinked, middle of chain)  (periplasm)
   Genes: WP_083870909.1

16. Murein lytic transglycosylase (murein4p4p) (periplasm)
   Two linked disacharide tetrapeptide murein units (uncrosslinked, middle of chain) => 2 N-Acetyl-D-glucosamine(anhydrous)N-Acetylmuramyl-tetrapeptide  (periplasm)
   Genes: WP_008937918.1 or WP_008938428.1 or WP_008939137.1 or WP_008939705.1

17. Murein L,D-endopeptidase (murein5px3p) (periplasm)
   H2O + Two disacharide linked murein units, pentapeptide corsslinked tripeptide (A2pm->A2pm) (middle of chain) => Two linked disacharide pentapeptide and tripeptide murein units (uncrosslinked, middle of chain)  (periplasm)
   Genes: WP_008938571.1 or WP_008938720.1 or WP_008938732.1 or WP_040886486.1 or WP_040887058.1 or WP_051067784.1

18. Murein lytic transglycosylase (murein4p3p) (periplasm)
   Two linked disacharide tetrapeptide and tripeptide murein units (uncrosslinked, middle of chain) => N-Acetyl-D-glucosamine(anhydrous)N-Acetylmuramyl-tripeptide + N-Acetyl-D-glucosamine(anhydrous)N-Acetylmuramyl-tetrapeptide  (periplasm)
   Genes: WP_008937918.1 or WP_008938428.1 or WP_008939137.1 or WP_008939705.1

19. N-Acetyl-D-glucosamine(anhydrous)N-Acetylmuramyl-tripeptide amidase (periplasm)
   N-Acetyl-D-glucosamine(anhydrous)N-Acetylmuramyl-tripeptide + H2O => L-alanine-D-glutamate-meso-2,6-diaminoheptanedioate + N-Acetyl-D-glucosamine(anhydrous)N-Acetylmuramic acid  (periplasm)
   Genes: WP_008939001.1

20. GlcNAc-anhMurNAc tripeptide transport in via proton symport (periplasm)
   N-Acetyl-D-glucosamine(anhydrous)N-Acetylmuramyl-tripeptide [periplasm] + H+ [periplasm] => N-Acetyl-D-glucosamine(anhydrous)N-Acetylmuramyl-tripeptide [cytosol] + H+ [cytosol]
   Genes: WP_040886727.1

21. N-Acetyl-D-glucosamine(anhydrous)N-Acetylmuramyl-tripeptide amidase
   N-Acetyl-D-glucosamine(anhydrous)N-Acetylmuramyl-tripeptide + H2O => L-alanine-D-glutamate-meso-2,6-diaminoheptanedioate + N-Acetyl-D-glucosamine(anhydrous)N-Acetylmuramic acid  (cytosol)
   Genes: WP_040886635.1

22. UDP-N-acetylmuramate:L-alanyl-gamma-D-glutamyl-meso-diaminopimelate ligase
   L-alanine-D-glutamate-meso-2,6-diaminoheptanedioate + ATP + UDP-N-acetylmuramate => ADP + H+ + Phosphate + UDP-N-acetylmuramoyl-L-alanyl-D-gamma-glutamyl-meso-2,6-diaminopimelate  (cytosol)
   Genes: WP_008937266.1

23. N-Acetyl-D-glucosamine(anhydrous)N-Acetylmuramyl-tripeptide beta -1,4-N-acetylglucosaminidase
   N-Acetyl-D-glucosamine(anhydrous)N-Acetylmuramyl-tripeptide + H2O => N-Acetyl-D-glucosamine + 1,6-anhydrous-N-Acetylmuramyl-tripeptide  (cytosol)
   Genes: WP_008938336.1

24. Anhydrous-N-Acetylmuramyl-tripeptide amidase
   1,6-anhydrous-N-Acetylmuramyl-tripeptide + H2O => L-alanine-D-glutamate-meso-2,6-diaminoheptanedioate + 1,6-anhydrous-N-Acetylmuramate  (cytosol)
   Genes: WP_040886635.1

25. Murein lytic transglycosylase (murein3p3p) (periplasm)
   Two linked disacharide tripeptide murein units (uncrosslinked, middle of chain) => 2 N-Acetyl-D-glucosamine(anhydrous)N-Acetylmuramyl-tripeptide  (periplasm)
   Genes: WP_008937918.1 or WP_008938428.1 or WP_008939137.1 or WP_008939705.1